Pathway: Methane metabolism - Pantoea alhagi
KEGG pathway palh00680
Organism: Pantoea alhagi (Prokaryotes > Bacteria > Enterobacteria > Pantoea)
Derived from the reference map by orthology, which does not show that the pathway is active here.
Class: Metabolism > Energy metabolism

[Serine biosynthesis, glycerate-3P => serine (module M00020, complete in this genome)]
1. 3-Phospho-D-glycerate => 3-Phosphonooxypyruvate. 3-Phospho-D-glycerate + NAD+ <=> 3-Phosphonooxypyruvate + NADH + H+ (R01513, EC 1.1.1.95). Catalysed by D-3-phosphoglycerate dehydrogenase / 2-oxoglutarate reductase: B1H58_03305, B1H58_11025.
2. 3-Phosphonooxypyruvate => O-Phospho-L-serine. O-Phospho-L-serine + 2-Oxoglutarate <=> 3-Phosphonooxypyruvate + L-Glutamate (R04173, EC 2.6.1.52). Catalysed by phosphoserine aminotransferase: B1H58_00205, B1H58_18655.
3. O-Phospho-L-serine => L-Serine. O-Phospho-L-serine + H2O <=> L-Serine + Orthophosphate (R00582, EC 3.1.3.3). Catalysed by phosphoserine phosphatase: B1H58_03915.

[Formaldehyde assimilation, xylulose monophosphate pathway (module M00344, partly present)]
1. Formaldehyde => Glycerone. Reaction R01440. No gene is listed for this step.
2. Glycerone => Glycerone phosphate. Reaction R01011. No gene is listed for this step.
3. Glycerone phosphate <=> D-Fructose 1,6-bisphosphate. D-Fructose 1,6-bisphosphate <=> Glycerone phosphate + D-Glyceraldehyde 3-phosphate (R01068, EC 4.1.2.13). Catalysed by fructose-bisphosphate aldolase, class II: B1H58_10995; fructose-bisphosphate aldolase, class I: B1H58_14355.
4. D-Fructose 1,6-bisphosphate => D-Fructose 6-phosphate. D-Fructose 1,6-bisphosphate + H2O <=> D-Fructose 6-phosphate + Orthophosphate (R00762, EC 3.1.3.11). Catalysed by fructose-1,6-bisphosphatase II: B1H58_08240; fructose-1,6-bisphosphatase I: B1H58_10105.

[Further reactions]
Glycine => L-Serine. 5,10-Methylenetetrahydrofolate + Glycine + H2O <=> Tetrahydrofolate + L-Serine (R00945, EC 2.1.2.1). Catalysed by glycine hydroxymethyltransferase: B1H58_12400.
2-Phospho-D-glycerate <=> Phosphoenolpyruvate. 2-Phospho-D-glycerate <=> Phosphoenolpyruvate + H2O (R00658, EC 4.2.1.11). Catalysed by enolase 1/2/3: B1H58_11510.
Phosphoenolpyruvate => Oxaloacetate. Orthophosphate + Oxaloacetate <=> H2O + Phosphoenolpyruvate + CO2 (R00345, EC 4.1.1.31). Catalysed by phosphoenolpyruvate carboxylase: B1H58_08325.
Oxaloacetate => (S)-Malate. (S)-Malate + NAD+ <=> Oxaloacetate + NADH + H+ (R00342, EC 1.1.1.37). Catalysed by malate dehydrogenase: B1H58_05255.
Acetate <=> Acetyl phosphate. ATP + Acetate <=> ADP + Acetyl phosphate (R00315, EC 2.7.2.1). Catalysed by acetate kinase: B1H58_13610.
Acetyl phosphate <=> Acetyl-CoA. Acetyl-CoA + Orthophosphate <=> CoA + Acetyl phosphate (R00230, EC 2.3.1.8). Catalysed by phosphate acetyltransferase: B1H58_13605.
Acetate <=> Acetyl-CoA. ATP + Acetate + CoA <=> AMP + Diphosphate + Acetyl-CoA (R00235, EC 6.2.1.1). Catalysed by acetyl-CoA synthetase: B1H58_09500.
(2R)-3-Sulfolactate => 3-Sulfopyruvate. (2R)-3-Sulfolactate + NAD+ <=> 3-Sulfopyruvate + NADH + H+ (R07136, EC 1.1.1.37). Catalysed by malate dehydrogenase: B1H58_05255.
D-Fructose 6-phosphate => D-Fructose 1,6-bisphosphate. ATP + D-Fructose 6-phosphate <=> ADP + D-Fructose 1,6-bisphosphate (R00756, EC 2.7.1.11). Catalysed by 6-phosphofructokinase 1: B1H58_08200.
L-Serine => 5,10-Methylenetetrahydromethanopterin. L-Serine + 5,6,7,8-Tetrahydromethanopterin <=> 5,10-Methylenetetrahydromethanopterin + Glycine + H2O (R09099, EC 2.1.2.1). Catalysed by glycine hydroxymethyltransferase: B1H58_12400.
2-Phospho-D-glycerate <=> 3-Phospho-D-glycerate (R01518, EC 5.4.2.11). Catalysed by 2,3-bisphosphoglycerate-dependent phosphoglycerate mutase: gpmA (B1H58_00940); 2,3-bisphosphoglycerate-dependent phosphoglycerate mutase: B1H58_03860.
Formate => CO2. Formate + NAD+ <=> H+ + CO2 + NADH (R00519, EC 1.17.1.9). Catalysed by formate dehydrogenase major subunit: B1H58_18290; formate dehydrogenase iron-sulfur subunit: B1H58_06960; formate dehydrogenase subunit gamma: B1H58_06965.
Pyruvate => Phosphoenolpyruvate. ATP + Pyruvate + H2O <=> AMP + Phosphoenolpyruvate + Orthophosphate (R00199, EC 2.7.9.2). Catalysed by pyruvate, water dikinase: B1H58_18200.
S-(Hydroxymethyl)glutathione => S-Formylglutathione. S-(Hydroxymethyl)glutathione + NAD+ <=> S-Formylglutathione + NADH + H+ (R06983, EC 1.1.1.284). Catalysed by S-(hydroxymethyl)glutathione dehydrogenase / alcohol dehydrogenase: B1H58_14160.
S-Formylglutathione => Formate. S-Formylglutathione + H2O <=> Formate + Glutathione (R00527, EC 3.1.2.12). Catalysed by S-formylglutathione hydrolase: B1H58_14155.
Trimethylamine N-oxide => Trimethylamine. Trimethylamine + 2 Ferricytochrome c + H2O <=> Trimethylamine N-oxide + 2 Ferrocytochrome c + 2 H+ (R02560, EC 1.7.2.3). Catalysed by trimethylamine-N-oxide reductase (cytochrome c): B1H58_14255.

[Other genes on the map]
B1H58_14260: cytochrome C [K03532]

[Modules complete in this genome]
Serine biosynthesis, glycerate-3P => serine (M00020)
